EMBL GEMs Paenibacillus algorifonticola XJ259: Valine, leucine, and isoleucine metabolism
Organism: Paenibacillus algorifonticola XJ259
19 reactions and 16 genes.
The model file names no subsystems; reactions are grouped by the subsystem or pathway that their identifiers have in BiGG, VMH, KEGG or MetaCyc, so a group may be only a fragment of its pathway.

1. 3-hydroxyisobutyryl-CoA hydrolase, EC 3.1.2.4
   H2O + (S)-3-Hydroxyisobutyryl-CoA -> CoA + H+ + 3-Hydroxy-2-methylpropanoate  (cytosol)

2. Acetolactate synthase, EC 2.2.1.6
   H+ + 2 Pyruvate -> (S)-2-Acetolactate + CO2  (cytosol)
   Genes: (WP_046231041.1 and WP_046232968.1) or (WP_046232967.1 and WP_046232968.1)

3. Ketol-acid reductoisomerase (2,3-dihydroxy-3-methylbutanoate), EC 1.1.1.86
   (R)-2,3-Dihydroxy-3-methylbutanoate + NADP+ <-> (S)-2-Acetolactate + H+ + NADPH  (cytosol)
   Genes: WP_046232969.1

4. Acyl CoA dehydrogenase  isobutyryl CoA, EC 1.3.99.2
   O2 + 2 Isobutyryl-CoA -> 2 H2O + 2 2-Methylprop-2-enoyl-CoA  (cytosol)
   Genes: WP_046230894.1

5. Dihydroxy-acid dehydratase (2,3-dihydroxy-3-methylbutanoate), EC 4.2.1.9
   (R)-2,3-Dihydroxy-3-methylbutanoate -> 3-Methyl-2-oxobutanoate + H2O  (cytosol)
   Genes: WP_046234380.1 or WP_046234649.1

6. 2-isopropylmalate synthase, EC 2.3.3.13
   3-Methyl-2-oxobutanoate + Acetyl-CoA + H2O -> 3-Carboxy-3-hydroxy-4-methylpentanoate + CoA + H+  (cytosol)
   Genes: WP_046229183.1 or WP_046229959.1 or WP_046232970.1

7. 2-isopropylmalate hydratase, EC 4.2.1.33
   2-Isopropylmaleate + H2O <-> 3-Carboxy-3-hydroxy-4-methylpentanoate  (cytosol)
   Genes: WP_046234750.1 and WP_046234751.1

8. Valine dehydrogenase, EC 1.4.1.23, 1.4.1.9
   H2O + NAD+ + L-Valine <-> 3-Methyl-2-oxobutanoate + H+ + NADH + Ammonium  (cytosol)
   Genes: WP_046230116.1

9. Valine transaminase, EC 2.6.1.6
   2-Oxoglutarate + L-Valine <-> 3-Methyl-2-oxobutanoate + L-Glutamate  (cytosol)
   Genes: WP_046233421.1

10. Isoleucine transaminase, EC 2.6.1.42
   2-Oxoglutarate + L-Isoleucine <-> (S)-3-Methyl-2-oxopentanoate + L-Glutamate  (cytosol)
   Genes: WP_046233421.1

11. Leucine transaminase, EC 2.6.1.67
   2-Oxoglutarate + L-Leucine <-> 4-Methyl-2-oxopentanoate + L-Glutamate  (cytosol)
   Genes: WP_046233421.1

12. L leucine dehydrogenase, EC 1.4.1.9
   H2O + L-Leucine + NAD+ <-> 4-Methyl-2-oxopentanoate + H+ + NADH + Ammonium  (cytosol)
   Genes: WP_046230116.1

13. 3-isopropylmalate dehydrogenase, EC 1.1.1.85
   3-Carboxy-2-hydroxy-4-methylpentanoate + NAD+ -> 3-Carboxy-4-methyl-2-oxopentanoate + H+ + NADH  (cytosol)
   Genes: WP_046232971.1

14. 2-Oxo-4-methyl-3-carboxypentanoate decarboxylation, EC 1.1.1.85
   3-Carboxy-4-methyl-2-oxopentanoate + H+ -> 4-Methyl-2-oxopentanoate + CO2  (cytosol)
   Genes: none (spontaneous)

15. 3-isopropylmalate dehydratase, EC 4.2.1.33
   3-Carboxy-2-hydroxy-4-methylpentanoate <-> 2-Isopropylmaleate + H2O  (cytosol)
   Genes: WP_046234750.1 and WP_046234751.1

16. L-threonine deaminase, EC 4.3.1.19
   L-Threonine -> 2-Oxobutanoate + Ammonium  (cytosol)
   Genes: WP_046229506.1

17. 2-aceto-2-hydroxybutanoate synthase, EC 2.2.1.6
   2-Oxobutanoate + H+ + Pyruvate -> (S)-2-Aceto-2-hydroxybutanoate + CO2  (cytosol)
   Genes: (WP_046231041.1 and WP_046232968.1) or (WP_046232967.1 and WP_046232968.1)

18. Ketol-acid reductoisomerase (2-Acetolactate), EC 1.1.1.86
   (S)-2-Aceto-2-hydroxybutanoate + H+ + NADPH <-> (R)-2,3-Dihydroxy-3-methylpentanoate + NADP+  (cytosol)
   Genes: WP_046232969.1

19. Dihydroxy-acid dehydratase (2,3-dihydroxy-3-methylpentanoate), EC 4.2.1.9
   (R)-2,3-Dihydroxy-3-methylpentanoate -> (S)-3-Methyl-2-oxopentanoate + H2O  (cytosol)
   Genes: WP_046234380.1 or WP_046234649.1